Cellular respiration > oxidative phosphorylation > cytochrome c reductase complex > component QCR7
Lonicera japonica, MapMan bin assignment (PLAZA 5.0)

Identifier: 2.4.3.6
Parent bin: Cellular respiration > oxidative phosphorylation > cytochrome c reductase complex

Genes assigned to this bin (1):
- Lj7A717G55
